Lipids in Streptomyces purpureus KA281
Subsystem of EMBL GEMs Streptomyces purpureus KA281, a genome-scale metabolic model of Streptomyces purpureus KA281. It holds 6 reactions and 6 genes.
The model file names no subsystems; reactions are grouped by the subsystem or pathway that their identifiers have in BiGG, VMH, KEGG or MetaCyc, so a group may be only a fragment of its pathway.

1. Acetyl CoA C acyltransferase  decanoyl CoA (ACACT5r_1), EC 2.3.1.16
   Acetyl-CoA + Decanoyl CoA <=> 3-Oxododecanoyl-CoA + CoA  (cytosol)
   Genes: WP_019886939.1

2. Acetyl CoA C acyltransferase  dodecanoyl CoA (ACACT6r_1)
   Acetyl-CoA + Dodecanoyl CoA n C120CoA <=> 3-Oxotetradecanoyl-CoA + CoA  (cytosol)
   Genes: WP_019886939.1

3. Acyl CoA dehydrogenase  2 methylbutnoyl CoA (ACOAD20), EC 1.3.99.2
   O2 + 2 2-Methylbutanoyl-CoA => 2 H2O + 2 Trans-2-Methylbut-2-enoyl-CoA  (cytosol)
   Genes: WP_019886565.1

4. Acyl CoA dehydrogenase  decanoyl CoA (ACOAD4_1), EC 1.1.1, 1.3.99.3
   NAD+ + Decanoyl CoA <=> Trans-Dec-2-enoyl-CoA + H+ + NADH  (cytosol)
   Genes: WP_019886871.1 or WP_028797354.1

5. Acyl CoA dehydrogenase  dodecanoyl CoA (ACOAD5_1)
   NAD+ + Dodecanoyl CoA n C120CoA <=> H+ + NADH + Trans Dodec 2 enoyl CoA  (cytosol)
   Genes: WP_019886871.1 or WP_028797354.1

6. B-ketoacyl synthetase (n-C14:0) (KAS2), EC 2.3.1.41
   Acetyl-CoA + 17 H+ + 6 Malonyl-CoA + 12 NADPH => 6 CO2 + 7 CoA + 5 H2O + 12 NADP+ + Tetradecanoate (n-C14:0)  (cytosol)
   Genes: WP_019886042.1 and WP_019891525.1

Genes: WP_019886939.1, WP_019886565.1, WP_019886871.1, WP_028797354.1, WP_019886042.1, WP_019891525.1